Organism: Bartonella rattimassiliensis 15908. Proteins placed by automatic annotation (unreviewed entries).

Sub-pathway: lipid IV(A) from (3R)-3-hydroxytetradecanoyl-[acyl-carrier-protein] and UDP-N-acetyl-alpha-D-glucosamine
Step 1 of 6: acyl-[acyl-carrier-protein]--UDP-N-acetylglucosamine O-acyltransferase (EC 2.3.1.129). Genes: lpxA (MCY_00357, J0ZGI6)
  a (3R)-hydroxyacyl-[ACP] + UDP-N-acetyl-alpha-D-glucosamine = a UDP-3-O-[(3R)-3-hydroxyacyl]-N-acetyl-alpha-D-glucosamine + holo-[ACP] [RHEA:67812]
Step 2 of 6: UDP-3-O-acyl-N-acetylglucosamine deacetylase (EC 3.5.1.108). Genes: lpxC (MCY_01530, J0QJB5)
  a UDP-3-O-[(3R)-3-hydroxyacyl]-N-acetyl-alpha-D-glucosamine + H2O = a UDP-3-O-[(3R)-3-hydroxyacyl]-alpha-D-glucosamine + acetate [RHEA:67816]
Step 6 of 6: tetraacyldisaccharide 4'-kinase (EC 2.7.1.130). Genes: lpxK (MCY_00540, J1JR59)
  a lipid A disaccharide + ATP = a lipid IVA + ADP + H(+) [RHEA:67840]

Pathway: lipid IV(A) biosynthesis (glycolipid biosynthesis) in Bartonella rattimassiliensis 15908.
